Purine and Pyrimidine Biosynthesis in Gorillibacterium massiliense G5
Subsystem of EMBL GEMs Gorillibacterium massiliense G5, a genome-scale metabolic model of Gorillibacterium massiliense G5. It holds 23 reactions and 19 genes.
The model file names no subsystems; reactions are grouped by the subsystem or pathway that their identifiers have in BiGG, VMH, KEGG or MetaCyc, so a group may be only a fragment of its pathway.

1. Adenylosuccinate synthase, EC 6.3.4.4
   L-Aspartate + GTP + IMP => N6-(1,2-Dicarboxyethyl)-AMP + GDP + 2 H+ + Phosphate  (cytosol)
   Genes: WP_040951090.1

2. Adenylsuccinate lyase, EC 4.3.2.2
   N6-(1,2-Dicarboxyethyl)-AMP <=> AMP + Fumarate  (cytosol)
   Genes: WP_040949687.1

3. Adenylosuccinate lyase, EC 4.3.2.2
   (S)-2-[5-Amino-1-(5-phospho-D-ribosyl)imidazole-4-carboxamido]succinate <=> 5-Amino-1-(5-Phospho-D-ribosyl)imidazole-4-carboxamide + Fumarate  (cytosol)
   Genes: WP_040949687.1

4. Phosphoribosylaminoimidazolecarboxamide formyltransferase, EC 2.1.2.3
   10-Formyltetrahydrofolate + 5-Amino-1-(5-Phospho-D-ribosyl)imidazole-4-carboxamide <=> 5-Formamido-1-(5-phospho-D-ribosyl)imidazole-4-carboxamide + 5,6,7,8-Tetrahydrofolate  (cytosol)
   Genes: WP_040949696.1

5. Phosphoribosylglycinamide formyltransferase, EC 2.1.2.2
   10-Formyltetrahydrofolate + N1-(5-Phospho-D-ribosyl)glycinamide <=> N2-Formyl-N1-(5-phospho-D-ribosyl)glycinamide + H+ + 5,6,7,8-Tetrahydrofolate  (cytosol)
   Genes: WP_040949695.1

6. Phosphoribosylaminoimidazole carboxylase, EC 6.3.4.18
   5-amino-1-(5-phospho-D-ribosyl)imidazole + ATP + Bicarbonate => 5-phosphoribosyl-5-carboxyaminoimidazole + ADP + H+ + Phosphate  (cytosol)
   Genes: WP_040952876.1

7. Phosphoribosylaminoimidazole carboxylase (mutase rxn), EC 5.4.99.18
   5-amino-1-(5-phospho-D-ribosyl)imidazole-4-carboxylate <=> 5-phosphoribosyl-5-carboxyaminoimidazole  (cytosol)
   Genes: WP_040952876.1

8. Aspartate carbamoyltransferase, EC 2.1.3.2
   L-Aspartate + Carbamoyl phosphate => N-Carbamoyl-L-aspartate + H+ + Phosphate  (cytosol)
   Genes: WP_040948466.1

9. Dihydroorotase, EC 3.5.2.3
   (S)-Dihydroorotate + H2O <=> N-Carbamoyl-L-aspartate + H+  (cytosol)
   Genes: WP_040948467.1

10. CTP synthase (glutamine), EC 6.3.4.2
   ATP + L-Glutamine + H2O + UTP => ADP + CTP + L-Glutamate + 2 H+ + Phosphate  (cytosol)
   Genes: WP_040950572.1 or WP_081756878.1

11. Dihydoorotic acid dehydrogenase (quinone8)
   (S)-Dihydroorotate + Ubiquinone-8 => Orotate + Ubiquinol-8  (cytosol)
   Genes: WP_040951596.1

12. Orotate phosphoribosyltransferase, EC 2.4.2.10
   Orotidine 5'-phosphate + Diphosphate <=> Orotate + 5-Phospho-alpha-D-ribose 1-diphosphate  (cytosol)
   Genes: WP_040948536.1

13. Glutamine phosphoribosyldiphosphate amidotransferase, EC 2.4.2.14
   L-Glutamine + H2O + 5-Phospho-alpha-D-ribose 1-diphosphate => L-Glutamate + Diphosphate + 5-Phospho-beta-D-ribosylamine  (cytosol)

14. Phosphoribosylglycinamide synthase, EC 6.3.4.13
   ATP + Glycine + 5-Phospho-beta-D-ribosylamine <=> ADP + N1-(5-Phospho-D-ribosyl)glycinamide + H+ + Phosphate  (cytosol)
   Genes: WP_040949697.1

15. GAR transformylase-T, EC 2.1.2.-
   ATP + Formate + N1-(5-Phospho-D-ribosyl)glycinamide => ADP + N2-Formyl-N1-(5-phospho-D-ribosyl)glycinamide + H+ + Phosphate  (cytosol)
   Genes: WP_081756951.1

16. Dihydroorotic acid (menaquinone-8)
   (S)-Dihydroorotate + Menaquinone 8 => Menaquinol 8 + Orotate  (cytosol)
   Genes: WP_040951596.1

17. Dihydoorotic acid dehydrogenase  irreversible, EC 1.3.99.11
   (S)-Dihydroorotate + O2 => Hydrogen peroxide + Orotate  (cytosol)
   Genes: WP_040951596.1

18. IMP dehydrogenase, EC 1.1.1.205
   H2O + IMP + NAD+ => H+ + NADH + Xanthosine 5'-phosphate  (cytosol)
   Genes: WP_040948573.1 or WP_040952193.1

19. GMP synthase, EC 6.3.5.2
   ATP + Ammonium + Xanthosine 5'-phosphate => AMP + GMP + 2 H+ + Diphosphate  (cytosol)
   Genes: WP_040951860.1

20. Guanylate kinase  GMPdATP, EC 2.7.4.8
   DATP + GMP <=> DADP + GDP  (cytosol)

21. GMP synthase, EC 6.3.5.2
   ATP + L-Glutamine + H2O + Xanthosine 5'-phosphate => AMP + L-Glutamate + GMP + 2 H+ + Diphosphate  (cytosol)
   Genes: WP_040949673.1 or WP_040951860.1

22. Orotidine-5'-phosphate decarboxylase, EC 4.1.1.23
   H+ + Orotidine 5'-phosphate => CO2 + UMP  (cytosol)
   Genes: WP_040948535.1

23. Phosphoribosylaminoimidazolesuccinocarboxamide synthase, EC 6.3.2.6
   5-amino-1-(5-phospho-D-ribosyl)imidazole-4-carboxylate + L-Aspartate + ATP => (S)-2-[5-Amino-1-(5-phospho-D-ribosyl)imidazole-4-carboxamido]succinate + ADP + H+ + Phosphate  (cytosol)
   Genes: WP_040949691.1